Path2Models BMID000000142304: Synthesis and degradation of ketone bodies
Organism: Thielavia terrestris (strain ATCC 38088 / NRRL 8126)
4 reactions and 6 genes.
The model assigns no subsystems; reactions are grouped by the KEGG pathway of their KEGG reaction, so a group may be only a fragment of its pathway. Arrows are two-way because the pipeline did not curate directions.

- acetoacetate + succinyl-CoA(5-) <-> acetoacetyl-CoA(4-) + succinate(2-) in the intracellular. succinyl-CoA:acetoacetate CoA-transferase (EC 2.8.3.5), encoded by THITE_2117453 or THITE_2117485.
- CoA + acetoacetyl-CoA(4-) <-> 2 acetyl-CoA(4-) in the intracellular. Acetyl-CoA:acetyl-CoA C-acetyltransferase (EC 2.3.1.16, 2.3.1.9), encoded by THITE_2115011 or THITE_2156279.
- H(+) + CoA + (3S)-3-hydroxy-3-methylglutaryl-CoA(5-) <-> acetoacetyl-CoA(4-) + H2O + acetyl-CoA(4-) in the intracellular. acetyl-CoA:acetoacetyl-CoA C-acetyltransferase (thioester-hydrolysing, carboxymethyl-forming) (EC 2.3.3.10, 4.1.3.5), encoded by THITE_127590.
- acetoacetate + acetyl-CoA(4-) <-> (3S)-3-hydroxy-3-methylglutaryl-CoA(5-) in the intracellular. (S)-3-hydroxy-3-methylglutaryl-CoA acetoacetate-lyase (acetyl-CoA-forming) (EC 4.1.3.4), encoded by THITE_2124632.

Genes: THITE_2115011, THITE_2156279, THITE_127590, THITE_2124632, THITE_2117453, THITE_2117485